Alanine and aspartate metabolism in Raoultella ornithinolytica ornithinolytica strain S12
Subsystem of AGORA2 Raoultella ornithinolytica ornithinolytica strain S12, a genome-scale metabolic model of Raoultella ornithinolytica ornithinolytica strain S12, version 2.01. It holds 12 reactions and 21 genes.

1. Alanine glyoxylate aminotransferase (irreversible), EC 2.6.1.44
   L-alanine + glyoxylate => Glycine + Pyruvate  (cytosol)
   Genes: TE10_RS10930 and TE10_RS10930

2. ala-L[c]:3-oxopropanoate aminotransferase, EC 2.6.1.18
   2-methyl-3-oxopropanoate + L-alanine <=> (S)-3-aminoisobutyric acid + Pyruvate  (cytosol)
   Genes: TE10_RS24075

3. Alanine Racemase, EC 5.1.1.1
   L-alanine <=> D-alanine  (cytosol)
   Genes: TE10_RS18050 or TE10_RS03795

4. D-alanine--D-alanine ligase (EC 6.3.2.4)
   2 D-alanine + ATP => ADP + D-Alanyl-D-alanine + H+ + phosphate  (cytosol)

5. D-Amino acid dehydrogenase, EC 1.4.99.1
   D-alanine + FAD + H2O => FADH2 + Ammonium + Pyruvate  (cytosol)
   Genes: TE10_RS17350 or TE10_RS18055

6. Argininosuccinate Lyase, EC 4.3.2.1
   N(omega)-(L-Arginino)succinate <=> L-arginine + Fumarate  (cytosol)
   Genes: TE10_RS02875

7. Argininosuccinate Synthase, EC 6.3.4.5
   L-aspartate + ATP + L-citrulline => AMP + N(omega)-(L-Arginino)succinate + H+ + Diphosphate  (cytosol)
   Genes: TE10_RS24860

8. Asparagine Synthase (Glutamine-Hydrolysing), EC 6.3.5.4
   L-aspartate + ATP + L-glutamine + H2O => AMP + L-asparagine + L-glutamate + H+ + Diphosphate  (cytosol)
   Genes: TE10_RS09280

9. L-Asparagine Amidohydrolase / Cyanoamino Acid Metabolism / Nitrogen Metabolism Ec:3.5.1.1 Ec:3.5.1.38
   L-asparagine + H2O => L-aspartate + Ammonium  (cytosol)
   Genes: TE10_RS11715

10. asparagine synthetase, EC 6.3.1.1
   L-aspartate + ATP + Ammonium => AMP + L-asparagine + H+ + Diphosphate  (cytosol)
   Genes: TE10_RS02380

11. L-aspartase, EC 4.3.1.1
   L-aspartate => Fumarate + Ammonium  (cytosol)
   Genes: TE10_RS04230

12. Aspartate Transaminase, EC 2.6.1.1
   2-Oxoglutarate + L-aspartate <=> L-glutamate + Oxaloacetate  (cytosol)
   Genes: TE10_RS13365 or TE10_RS08715 or TE10_RS07940 or TE10_RS21870 or TE10_RS10505 or TE10_RS07860 or TE10_RS24105 or TE10_RS14890 or TE10_RS15490

Genes: TE10_RS10930, TE10_RS18050, TE10_RS03795, TE10_RS02875, TE10_RS24860, TE10_RS09280, TE10_RS02380, TE10_RS04230, TE10_RS13365, TE10_RS08715, TE10_RS07940, TE10_RS21870, TE10_RS10505, TE10_RS07860, TE10_RS24105, TE10_RS14890, TE10_RS15490, TE10_RS17350, TE10_RS18055, TE10_RS24075, TE10_RS11715